Organism: Davidia involucrata
Source: MapMan bin assignment (PLAZA 5.0)

Genes assigned to this bin (3):
- Dinv42373
- Dinv02780
- Dinv25575

MapMan bin: Protein biosynthesis > ribosome biogenesis > small ribosomal subunit (SSU) > SSU proteome > component RPS3
Identifier: 17.1.3.1.3
Parent bin: Protein biosynthesis > ribosome biogenesis > small ribosomal subunit (SSU) > SSU proteome
